MapMan bin: Lipid metabolism > lipid trafficking
Species: Capsicum annuum
Database: MapMan bin assignment (PLAZA 5.0)
Identifier: 5.8
Parent bin: Lipid metabolism
Child terms with annotated genes: Lipid metabolism > lipid trafficking > endoplasmic reticulum-plasma membrane lipid transfer (4); Lipid metabolism > lipid trafficking > endoplasmic reticulum-plastid lipid transfer (30); Lipid metabolism > lipid trafficking > fatty acid export protein (FAX) (5); Lipid metabolism > lipid trafficking > peroxisomal fatty acid transporter (PXA1) (1); Lipid metabolism > lipid trafficking > fatty acid transporter (ABCA) (3)

Lipid metabolism > lipid trafficking > endoplasmic reticulum-plasma membrane lipid transfer (4):
CAN.G1925.2 CAN.G324.10 CAN.G363.22 CAN.G588.69

Lipid metabolism > lipid trafficking > endoplasmic reticulum-plastid lipid transfer (30):
- CAN.G273.21
- CAN.G1648.2
- CAN.G289.47
- CAN.G10.13
- CAN.G1602.2
- CAN.G825.28
- CAN.G206.24
- CAN.G939.1
- CAN.G184.61
- CAN.G27.59
- CAN.G12.11
- CAN.G1583.11
- CAN.G437.2
- CAN.G61.26
- CAN.G862.11
- CAN.G90.8
- CAN.G197.12
- CAN.G579.6
- CAN.G675.13
- CAN.G2.24
- CAN.G134.57
- CAN.G269.8
- CAN.G838.4
- CAN.G112.27
- CAN.G1273.6
- CAN.G809.29
- CAN.G659.9
- CAN.G217.3
- CAN.G1054.20
- CAN.G61.27

Lipid metabolism > lipid trafficking > fatty acid export protein (FAX) (5):
- CAN.G641.30
- CAN.G120.2
- CAN.G1781.4
- CAN.G1237.9
- CAN.G337.120

Lipid metabolism > lipid trafficking > peroxisomal fatty acid transporter (PXA1) (1):
- CAN.G441.2

Lipid metabolism > lipid trafficking > fatty acid transporter (ABCA) (3):
CAN.G1711.17, CAN.G628.30, CAN.G628.32
